Coenzyme A biosynthesis in Knoellia sinensis KCTC 19936

Class: Cofactor biosynthesis. Proteins placed by automatic annotation (unreviewed entries).

Sub-pathway: CoA from (R)-pantothenate
Step 1 of 5: pantothenate kinase (EC 2.7.1.33). Genes: coaA (N802_15745, A0A0A0J7U9)
  (R)-pantothenate + ATP = (R)-4'-phosphopantothenate + ADP + H(+) [RHEA:16373]
Step 3 of 5: phosphopantothenoylcysteine decarboxylase (EC 4.1.1.36); phosphopantothenate--cysteine ligase (CTP) (EC 6.3.2.5). Genes: coaBC (N802_16935, A0A0A0J5E3)
  N-[(R)-4-phosphopantothenoyl]-L-cysteine + H(+) = (R)-4'-phosphopantetheine + CO2 [RHEA:16793]
  (R)-4'-phosphopantothenate + L-cysteine + CTP = N-[(R)-4-phosphopantothenoyl]-L-cysteine + CMP + diphosphate + H(+) [RHEA:19397]
Step 4 of 5: pantetheine-phosphate adenylyltransferase (EC 2.7.7.3). Genes: coaD (N802_18940, A0A0A0J886)
  (R)-4'-phosphopantetheine + ATP + H(+) = 3'-dephospho-CoA + diphosphate [RHEA:19801]
Step 5 of 5: dephospho-CoA kinase (EC 2.7.1.24). Genes: coaE (N802_17230, A0A0A0J5T4)
  3'-dephospho-CoA + ATP = ADP + CoA + H(+) [RHEA:18245]
